MapMan bin: Protein homeostasis > proteolysis > cysteine-type peptidase activities > C26-class gamma-glutamyl peptidase
Species: Olea europaea
Database: MapMan bin assignment (PLAZA 5.0)
Identifier: 19.4.1.5
Parent bin: Protein homeostasis > proteolysis > cysteine-type peptidase activities

Genes assigned to this bin (9):
Oeu006393.1 Oeu006394.1 Oeu010274.2 Oeu010519.2 Oeu011247.1 Oeu040133.1 Oeu059899.1 Oeu062382.1 Oeu063549.1
